Organism: Aquilegia oxysepala
Source: MapMan bin assignment (PLAZA 5.0)

Component OST1 (2):
Aqoxy1G01222, Aqoxy6G01565

Component OST2 (1):
Aqoxy7G03666

Component OST3/6 (1):
Aqoxy4G01977

Component DGL1 (2):
Aqoxy5G01696, Aqoxy6G01025

Component HAP6 (1):
Aqoxy1G01842

Component STT3 (2):
Aqoxy3G04255, Aqoxy7G01478

MapMan bin: Protein modification > glycosylation > N-linked glycosylation > oligosaccharyl transferase (OST) complex
Identifier: 18.1.1.5
Parent bin: Protein modification > glycosylation > N-linked glycosylation
Child terms with annotated genes: Protein modification > glycosylation > N-linked glycosylation > oligosaccharyl transferase (OST) complex > component OST1 (2); Protein modification > glycosylation > N-linked glycosylation > oligosaccharyl transferase (OST) complex > component OST2 (1); Protein modification > glycosylation > N-linked glycosylation > oligosaccharyl transferase (OST) complex > component OST3/6 (1); Protein modification > glycosylation > N-linked glycosylation > oligosaccharyl transferase (OST) complex > component DGL1 (2); Protein modification > glycosylation > N-linked glycosylation > oligosaccharyl transferase (OST) complex > component HAP6 (1); Protein modification > glycosylation > N-linked glycosylation > oligosaccharyl transferase (OST) complex > component STT3 (2)
